Organism: Davidia involucrata
Source: MapMan bin assignment (PLAZA 5.0)

Genes assigned to this bin (1):
- Dinv28478

MapMan bin: Photosynthesis > photophosphorylation > chlororespiration > NADH dehydrogenase-like (NDH) complex > assembly and maintenance > assembly factor (CRR1)
Identifier: 1.1.8.1.6.3
Parent bin: Photosynthesis > photophosphorylation > chlororespiration > NADH dehydrogenase-like (NDH) complex > assembly and maintenance
